ethylene biosynthesis I (plants)

Organism: Musa balbisiana
Source: MbalbisianaCyc enzyme list, placed on PMN pathways by enzyme name (computationally predicted pathway/genome database)

Reactions in order:
1. ATP + L-methionine + H2O => S-adenosyl-L-methionine + phosphate + diphosphate (EC 2.5.1.6; S-ADENMETSYN-RXN)
   enzyme: methionine adenosyltransferase, encoded by ITC1587_BCHR5_G13980, ITC1587_BCHR2_G03820, ITC1587_BCHR5_G14042, ITC1587_BCHR5_G14455, ITC1587_BCHR3_G05933, ITC1587_BCHR3_G06310, ITC1587_BCHR7_G18740, ITC1587_BCHR8_G21974, ITC1587_BCHR11_G34352, ITC1587_BCHR1_G01149, ITC1587_BCHR1_G01396, ITC1587_BCHR1_G01618
2. S-adenosyl-L-methionine => H+ + S-methyl-5'-thioadenosine + 1-aminocyclopropane-1-carboxylate (EC 4.4.1.14; 4.4.1.14-RXN)
   enzyme: 1-aminocyclopropane-1-carboxylate synthase, encoded by ITC1587_BCHR2_G03872, ITC1587_BCHR10_G31314, ITC1587_BCHR3_G07824, ITC1587_BCHR3_G06269, ITC1587_BCHRUN_RANDOM_G36590, ITC1587_BCHR4_G08495, ITC1587_BCHR1_G00423, ITC1587_BCHR4_G10950, ITC1587_BCHR4_G11298, ITC1587_BCHR4_G11444, ITC1587_BCHR1_G01269, ITC1587_BCHR5_G12451
3. H+ + L-ascorbate + 1-aminocyclopropane-1-carboxylate + dioxygen => 2 H2O + ethene + dehydroascorbate + hydrogen cyanide + CO2 (EC 1.14.17.4; ETHYL-RXN)
   enzyme: 1-aminocyclopropane-1-carboxylate oxidase, encoded by ITC1587_BCHR6_G14857, ITC1587_BCHR10_G30329, ITC1587_BCHR3_G05411, ITC1587_BCHR6_G15926, ITC1587_BCHR3_G07276, ITC1587_BCHR7_G20627, ITC1587_BCHRUN_RANDOM_G38187, ITC1587_BCHRUN_RANDOM_G38188, ITC1587_BCHRUN_RANDOM_G38190, ITC1587_BCHRUN_RANDOM_G39500, ITC1587_BCHRUN_RANDOM_G39834, ITC1587_BCHR1_G01605, ITC1587_BCHR5_G12519

Genes (37): ITC1587_BCHR5_G13980, ITC1587_BCHR2_G03820, ITC1587_BCHR5_G14042, ITC1587_BCHR5_G14455, ITC1587_BCHR3_G05933, ITC1587_BCHR3_G06310, ITC1587_BCHR7_G18740, ITC1587_BCHR8_G21974, ITC1587_BCHR11_G34352, ITC1587_BCHR1_G01149, ITC1587_BCHR1_G01396, ITC1587_BCHR1_G01618, ITC1587_BCHR2_G03872, ITC1587_BCHR10_G31314, ITC1587_BCHR3_G07824, ITC1587_BCHR3_G06269, ITC1587_BCHRUN_RANDOM_G36590, ITC1587_BCHR4_G08495, ITC1587_BCHR1_G00423, ITC1587_BCHR4_G10950, ITC1587_BCHR4_G11298, ITC1587_BCHR4_G11444, ITC1587_BCHR1_G01269, ITC1587_BCHR5_G12451, ITC1587_BCHR6_G14857, ITC1587_BCHR10_G30329, ITC1587_BCHR3_G05411, ITC1587_BCHR6_G15926, ITC1587_BCHR3_G07276, ITC1587_BCHR7_G20627, ITC1587_BCHRUN_RANDOM_G38187, ITC1587_BCHRUN_RANDOM_G38188, ITC1587_BCHRUN_RANDOM_G38190, ITC1587_BCHRUN_RANDOM_G39500, ITC1587_BCHRUN_RANDOM_G39834, ITC1587_BCHR1_G01605, ITC1587_BCHR5_G12519

Identifier: ETHYL-PWY
Synonyms: ethene biosynthesis from methionine
Pathway class: Ethene Biosynthesis
Evidence in the reference record: experimental
References: PMID 19947911

Summary (from the reference record of this pathway):
General Information: Bacteria, fungi, and plants produce ethylene. In plants, ethylene is an important hormone that regulates plant growth and development. It is well-known as a fruit-ripening hormone and is biologically active in trace amounts. Ethylene also plays a general role as a growth inhibitor in promoting leaf and flower senescence and abscission. In plants, methionine is the only known precursor of ethylene biosynthesis. Ethylene is synthesized from methionine through intermediates S-adenosyl-methionine (SAM) and aminocyclopropane-carboxylate (ACC). Ethylene synthesis can be induced by environmental stress and other plant growth hormones such as auxin. Its production and action can be inhibited by specific ethylene inhibitors such as silver and high concentration of CO2.
